Inositol phosphate metabolism - Siansivirga zeaxanthinifaciens
KEGG pathway sze00562
Organism: Siansivirga zeaxanthinifaciens (Prokaryotes > Bacteria > Bacteroidota > Siansivirga)
Projected from a reference pathway through KEGG orthologs, so not all of it need apply to this organism.
Only part of this genome's gene assignments is listed here.
Class: Metabolism > Carbohydrate metabolism

Reactions
Glycerone phosphate => D-Glyceraldehyde 3-phosphate. D-Glyceraldehyde 3-phosphate <=> Glycerone phosphate (R01015, EC 5.3.1.1). Catalysed by triosephosphate isomerase (TIM): AW14_07740.
